Clusters of the STRING functional association network
Organism: Corchorus olitorius

Endoplasmic reticulum chaperone complex, and Nucleotide exchange factor Fes1: COLO4_31759, COLO4_15650, COLO4_10506, COLO4_09625, COLO4_07158
Mixed, incl. Defense response to nematode, and Acetyltransferase (GNAT) domain: COLO4_23169, COLO4_21510, COLO4_17166, COLO4_11514, COLO4_09314
Bacterial secretion system, and Lecithin retinol acyltransferase: COLO4_32382, COLO4_13263, COLO4_11024, COLO4_03738, COLO4_02748
Mixed, incl. Heat shock protein Hsp90 family, and Hsp90 protein binding: COLO4_38524, COLO4_38085, COLO4_37655, COLO4_37230, COLO4_35962, COLO4_35509, COLO4_34281, COLO4_33102, COLO4_32383, COLO4_30633, COLO4_30287, COLO4_30309, COLO4_29574, COLO4_29349, COLO4_29082, COLO4_28618, COLO4_28478, COLO4_27776, COLO4_26130, COLO4_23363, COLO4_21888, COLO4_16059, COLO4_15398, COLO4_14681, COLO4_14682, COLO4_14197, COLO4_14119, COLO4_13944, COLO4_13182, COLO4_13088, COLO4_11739, COLO4_11717, COLO4_11368, COLO4_09003, COLO4_08494, COLO4_08373, COLO4_07743, COLO4_05810, COLO4_05240, COLO4_00270
Mixed, incl. Heat shock protein Hsp90 family, and Hsp90 protein binding: COLO4_38524, COLO4_38085, COLO4_37655, COLO4_37230, COLO4_35962, COLO4_35509, COLO4_34281, COLO4_33102, COLO4_30633, COLO4_30287, COLO4_30309, COLO4_29349, COLO4_29082, COLO4_28618, COLO4_28478, COLO4_27776, COLO4_26130, COLO4_23363, COLO4_21888, COLO4_16059, COLO4_14681, COLO4_14682, COLO4_14197, COLO4_13182, COLO4_11739, COLO4_11717, COLO4_11368, COLO4_09003, COLO4_08494, COLO4_08373, COLO4_07743, COLO4_05810, COLO4_05240, COLO4_00270
Mixed, incl. Heat shock protein Hsp90 family, and Hsp90 protein binding: COLO4_38524, COLO4_38085, COLO4_37655, COLO4_37230, COLO4_35509, COLO4_33102, COLO4_30633, COLO4_30287, COLO4_30309, COLO4_29349, COLO4_29082, COLO4_28618, COLO4_28478, COLO4_27776, COLO4_26130, COLO4_23363, COLO4_16059, COLO4_14197, COLO4_13182, COLO4_11739, COLO4_11717, COLO4_11368, COLO4_09003, COLO4_08494, COLO4_08373, COLO4_07743, COLO4_05810, COLO4_05240, COLO4_00270
Mixed, incl. Heat shock protein Hsp90, N-terminal, and Hsp90 protein binding: COLO4_38524, COLO4_38085, COLO4_37655, COLO4_35509, COLO4_30633, COLO4_30287, COLO4_30309, COLO4_29349, COLO4_29082, COLO4_28618, COLO4_27776, COLO4_26130, COLO4_23363, COLO4_14197, COLO4_13182, COLO4_11739, COLO4_11717, COLO4_11368, COLO4_09003, COLO4_08494, COLO4_08373, COLO4_07743, COLO4_05810, COLO4_05240
Heat shock protein Hsp90 family, and Hsp90 protein binding: COLO4_38085, COLO4_30287, COLO4_30309, COLO4_29082, COLO4_28618, COLO4_27776, COLO4_26130, COLO4_14197, COLO4_13182, COLO4_09003, COLO4_08494, COLO4_08373, COLO4_07743
Heat shock protein Hsp90 family, and SGS domain: COLO4_38085, COLO4_30287, COLO4_30309, COLO4_29082, COLO4_27776, COLO4_26130, COLO4_14197, COLO4_08494
Hsp90 protein, and Activator of Hsp90 ATPase, Aha1: COLO4_28618, COLO4_13182, COLO4_09003, COLO4_08373, COLO4_07743
Mixed, incl. Activator of Hsp90 ATPase, Aha1, and AIP/AIPL1/TTC9: COLO4_38524, COLO4_29349, COLO4_11739, COLO4_11368, COLO4_05240
Mixed, incl. Modulation by host of viral process, and Mannose type O-glycan biosynthesis: COLO4_37891, COLO4_36516, COLO4_29573, COLO4_27042, COLO4_23256, COLO4_15725, COLO4_03628
GroEL-like equatorial domain superfamily, and Prefoldin complex: COLO4_38562, COLO4_38316, COLO4_34588, COLO4_33086, COLO4_31194, COLO4_31081, COLO4_30677, COLO4_30478, COLO4_27758, COLO4_26052, COLO4_24932, COLO4_23991, COLO4_23539, COLO4_21229, COLO4_18284, COLO4_17654, COLO4_16530, COLO4_16182, COLO4_14011, COLO4_13606, COLO4_13157, COLO4_12353, COLO4_12140, COLO4_10907, COLO4_08765, COLO4_07520, COLO4_05650, COLO4_05359, COLO4_04278
Chaperonin-mediated protein folding: COLO4_38316, COLO4_34588, COLO4_33086, COLO4_31194, COLO4_31081, COLO4_26052, COLO4_23991, COLO4_23539, COLO4_16182, COLO4_14011, COLO4_13606, COLO4_12140, COLO4_10907, COLO4_08765, COLO4_05650, COLO4_05359, COLO4_04278
Chaperonin-containing T-complex: COLO4_38316, COLO4_31194, COLO4_26052, COLO4_23991, COLO4_23539, COLO4_16182, COLO4_14011, COLO4_13606, COLO4_12140, COLO4_08765, COLO4_05359
Chaperonin TCP-1, conserved site: COLO4_31194, COLO4_26052, COLO4_16182, COLO4_14011, COLO4_13606, COLO4_12140
Prefoldin complex: COLO4_34588, COLO4_33086, COLO4_31081, COLO4_10907, COLO4_05650
Chaperonin Cpn60/GroEL, and GroES chaperonin family: COLO4_38562, COLO4_30677, COLO4_30478, COLO4_27758, COLO4_24932, COLO4_21229, COLO4_18284, COLO4_17654, COLO4_16530, COLO4_13157, COLO4_12353, COLO4_07520
Chaperonin Cpn60, conserved site, and GroES chaperonin family: COLO4_30677, COLO4_30478, COLO4_27758, COLO4_24932, COLO4_16530, COLO4_13157, COLO4_07520
Endopeptidase Clp complex, and Clp amino terminal domain, pathogenicity island component: COLO4_37290, COLO4_37239, COLO4_32529, COLO4_32528, COLO4_32437, COLO4_27121, COLO4_25117, COLO4_25118, COLO4_23852, COLO4_23846, COLO4_23222, COLO4_21384, COLO4_19600, COLO4_16764, COLO4_16072, COLO4_14183, COLO4_13362, COLO4_13256, COLO4_10517, COLO4_07195, COLO4_05555, COLO4_05554, COLO4_04161, COLO4_02977, COLO4_01651
Endopeptidase Clp complex, and Clp amino terminal domain, pathogenicity island component: COLO4_37290, COLO4_37239, COLO4_32529, COLO4_32528, COLO4_32437, COLO4_27121, COLO4_25117, COLO4_25118, COLO4_23852, COLO4_23846, COLO4_23222, COLO4_21384, COLO4_19600, COLO4_16764, COLO4_14183, COLO4_13362, COLO4_10517, COLO4_07195, COLO4_04161, COLO4_01651
Endopeptidase Clp complex, and ATP-dependent Clp protease ATP-binding subunit CLPT1/2: COLO4_37290, COLO4_37239, COLO4_32529, COLO4_32528, COLO4_32437, COLO4_27121, COLO4_25117, COLO4_25118, COLO4_23852, COLO4_23846, COLO4_23222, COLO4_21384, COLO4_14183, COLO4_10517, COLO4_07195
Endopeptidase Clp complex: COLO4_37239, COLO4_32529, COLO4_32528, COLO4_27121, COLO4_25117, COLO4_25118, COLO4_23852, COLO4_23222, COLO4_10517, COLO4_07195
Endopeptidase Clp complex: COLO4_32529, COLO4_25117, COLO4_23852, COLO4_10517, COLO4_07195
Small heat shock protein, and AAA domain (Cdc48 subfamily): COLO4_38108, COLO4_37688, COLO4_37643, COLO4_37189, COLO4_36898, COLO4_29234, COLO4_26747, COLO4_21110, COLO4_21111, COLO4_21109, COLO4_19062, COLO4_19060, COLO4_19058, COLO4_19064, COLO4_19057, COLO4_18495, COLO4_15101, COLO4_14358, COLO4_14123, COLO4_12953, COLO4_11022, COLO4_11023
Hsp20/alpha crystallin family, and AAA domain (Cdc48 subfamily): COLO4_38108, COLO4_37688, COLO4_37189, COLO4_36898, COLO4_29234, COLO4_21110, COLO4_21111, COLO4_21109, COLO4_19064, COLO4_19057, COLO4_15101, COLO4_14358, COLO4_14123, COLO4_12953, COLO4_11022, COLO4_11023
Mixed, incl. Heat shock protein 21-like, and ClpA/B family: COLO4_38108, COLO4_37688, COLO4_37189, COLO4_36898, COLO4_21110, COLO4_21111, COLO4_21109, COLO4_14358, COLO4_14123, COLO4_12953, COLO4_11022
Heat shock protein 21-like, and AAA domain (Cdc48 subfamily): COLO4_37688, COLO4_21110, COLO4_14358, COLO4_14123, COLO4_12953, COLO4_11022
Response to strigolactone, and Topless family: COLO4_27681, COLO4_25739, COLO4_19171, COLO4_18895, COLO4_00295
C2H2-type zinc-finger protein AZF1/2/3-like, and Regulation of seed germination: COLO4_36974, COLO4_34053, COLO4_32531, COLO4_07026, COLO4_03296
Positive regulation of programmed cell death, and Small heat shock protein: COLO4_30831, COLO4_13429, COLO4_09961, COLO4_06360, COLO4_09554
Detoxification of Reactive Oxygen Species, and Peptide methionine sulfoxide reductase: COLO4_37320, COLO4_37318, COLO4_37294, COLO4_37119, COLO4_36390, COLO4_36202, COLO4_36053, COLO4_34817, COLO4_34540, COLO4_34451, COLO4_33803, COLO4_33466, COLO4_33099, COLO4_33073, COLO4_32642, COLO4_32645, COLO4_32466, COLO4_31688, COLO4_29854, COLO4_29825, COLO4_29610, COLO4_29346, COLO4_26945, COLO4_26082, COLO4_25204, COLO4_23950, COLO4_23814, COLO4_22543, COLO4_22509, COLO4_22292, COLO4_21989, COLO4_21928, COLO4_21255, COLO4_21219, COLO4_20896, COLO4_20848, COLO4_19443, COLO4_19483, COLO4_19195, COLO4_18211, COLO4_17849, COLO4_17592, COLO4_17430, COLO4_17432, COLO4_17392, COLO4_14422, COLO4_13972, COLO4_13087, COLO4_12826, COLO4_12391, COLO4_09557, COLO4_09407, COLO4_09478, COLO4_09359, COLO4_08627, COLO4_07276, COLO4_07330, COLO4_06152, COLO4_04955, COLO4_04401
Detoxification of Reactive Oxygen Species, and Peptide methionine sulfoxide reductase: COLO4_37320, COLO4_37318, COLO4_37294, COLO4_37119, COLO4_36390, COLO4_36202, COLO4_36053, COLO4_34817, COLO4_34540, COLO4_34451, COLO4_33803, COLO4_33466, COLO4_33099, COLO4_33073, COLO4_32642, COLO4_32645, COLO4_31688, COLO4_29854, COLO4_29825, COLO4_29610, COLO4_29346, COLO4_26082, COLO4_25204, COLO4_23950, COLO4_23814, COLO4_22543, COLO4_22509, COLO4_22292, COLO4_21989, COLO4_21928, COLO4_21255, COLO4_20896, COLO4_20848, COLO4_19443, COLO4_19483, COLO4_19195, COLO4_18211, COLO4_17592, COLO4_17430, COLO4_17432, COLO4_17392, COLO4_14422, COLO4_13972, COLO4_12826, COLO4_12391, COLO4_09557, COLO4_09407, COLO4_08627, COLO4_07276, COLO4_07330, COLO4_06152, COLO4_04955, COLO4_04401
Protein repair, and Peroxiredoxin activity: COLO4_37320, COLO4_37318, COLO4_37119, COLO4_36202, COLO4_34817, COLO4_34540, COLO4_33803, COLO4_33466, COLO4_33073, COLO4_32642, COLO4_31688, COLO4_29854, COLO4_29825, COLO4_29610, COLO4_29346, COLO4_26082, COLO4_25204, COLO4_23950, COLO4_22509, COLO4_21989, COLO4_21928, COLO4_21255, COLO4_20848, COLO4_19483, COLO4_18211, COLO4_17430, COLO4_17432, COLO4_17392, COLO4_13972, COLO4_12826, COLO4_09557, COLO4_09407, COLO4_08627, COLO4_07276, COLO4_06152, COLO4_04955, COLO4_04401
Protein repair, and Peroxiredoxin activity: COLO4_37320, COLO4_37318, COLO4_37119, COLO4_36202, COLO4_34817, COLO4_34540, COLO4_33803, COLO4_33466, COLO4_33073, COLO4_32642, COLO4_31688, COLO4_29825, COLO4_29610, COLO4_29346, COLO4_26082, COLO4_25204, COLO4_23950, COLO4_22509, COLO4_21928, COLO4_21255, COLO4_20848, COLO4_19483, COLO4_17430, COLO4_17432, COLO4_17392, COLO4_13972, COLO4_12826, COLO4_09407, COLO4_08627, COLO4_07276, COLO4_04955, COLO4_04401
Mixed, incl. Redox-active center, and Peroxiredoxin, C-terminal: COLO4_37119, COLO4_36202, COLO4_34817, COLO4_34540, COLO4_33466, COLO4_32642, COLO4_31688, COLO4_29825, COLO4_29610, COLO4_29346, COLO4_25204, COLO4_23950, COLO4_22509, COLO4_21255, COLO4_20848, COLO4_17430, COLO4_17432, COLO4_09407, COLO4_04401
Redox-active center, and Peroxiredoxin, C-terminal: COLO4_36202, COLO4_34817, COLO4_31688, COLO4_29825, COLO4_29610, COLO4_25204, COLO4_22509, COLO4_21255, COLO4_20848, COLO4_09407, COLO4_04401
Thioredoxin reductase, and Peroxiredoxin, C-terminal: COLO4_29610, COLO4_22509, COLO4_21255, COLO4_09407, COLO4_04401
Oxidoreductase activity, acting on a sulfur group of donors, disulfide as acceptor: COLO4_37320, COLO4_37318, COLO4_33803, COLO4_33073, COLO4_26082, COLO4_21928, COLO4_17392, COLO4_13972, COLO4_12826, COLO4_08627, COLO4_07276, COLO4_04955
Mixed, incl. Peptide methionine sulfoxide reductase, and Thiol:disulfide interchange protein TxlA/HCF164: COLO4_37318, COLO4_33073, COLO4_26082, COLO4_21928, COLO4_17392, COLO4_07276
